MapMan bin: Amino acid metabolism > biosynthesis > glutamate family > glutamate-derived amino acids > ornithine > N-acetylglutamate-5-phosphate reductase
Species: Cyanidioschyzon merolae
Database: MapMan bin assignment (Mercator4 X4, Ensembl Plants 39)
Identifier: 4.1.1.1.1.3
Parent bin: Amino acid metabolism > biosynthesis > glutamate family > glutamate-derived amino acids > ornithine

Genes assigned to this bin (1):
- CYME_CMN048C (N-acetyl-gamma-glutamyl-phosphate reductase)
